RNA processing > RNA modification > N6-threonylcarbamoylation > KEOPS/EKC threonylcarbamoyl-AMP synthase complex > component PCC1
Panicum hallii, MapMan bin assignment (PLAZA 5.0)

Identifier: 16.5.2.2.4
Parent bin: RNA processing > RNA modification > N6-threonylcarbamoylation > KEOPS/EKC threonylcarbamoyl-AMP synthase complex

Genes assigned to this bin (2):
- Pahal.5G145601
- Pahal.6G279200
